Organism: Secundilactobacillus folii. Proteins placed by automatic annotation (unreviewed entries).

Member: thymidylate synthase (EC 2.1.1.45). Genes: thyA (GM612_00820, A0A7X3C2F9)
  dUMP + (6R)-5,10-methylene-5,6,7,8-tetrahydrofolate = 7,8-dihydrofolate + dTMP [RHEA:12104]

Pathway: dTTP biosynthesis (pyrimidine metabolism) in Secundilactobacillus folii.
